Organism: Capsicum annuum
Source: MapMan bin assignment (PLAZA 5.0)

Genes assigned to this bin (20):
CAN.G1166.15, CAN.G1350.1, CAN.G1350.2, CAN.G206.1, CAN.G222.168, CAN.G282.61, CAN.G282.62, CAN.G282.63, CAN.G282.64, CAN.G404.76, CAN.G404.77, CAN.G569.48, CAN.G569.49, CAN.G569.50, CAN.G569.53, CAN.G674.23, CAN.G674.24, CAN.G689.25, CAN.G806.4, CAN.G973.12

MapMan bin: Protein modification > phosphorylation > TKL protein kinase superfamily > protein kinase (DUF26)
Identifier: 18.4.1.17
Parent bin: Protein modification > phosphorylation > TKL protein kinase superfamily
